Peptidoglycan recycling in Photorhabdus asymbiotica subsp. asymbiotica ATCC 43949

Class: Cell wall biogenesis. Proteins placed by automatic annotation (unreviewed entries).

Member: anhydro-N-acetylmuramic acid kinase (EC 2.7.1.170). Genes: anmK (PAU_01936, C7BHT1)
  1,6-anhydro-N-acetyl-beta-muramate + ATP + H2O = N-acetyl-D-muramate 6-phosphate + ADP + H(+) [RHEA:24952]
Member: N-acetylmuramic acid 6-phosphate etherase (EC 4.2.1.126). Genes: yfeU (PAU_00315, B6VMB6)
  N-acetyl-D-muramate 6-phosphate + H2O = N-acetyl-D-glucosamine 6-phosphate + (R)-lactate [RHEA:26410]
Member: UDP-N-acetylmuramate L-alanyl-gamma-D-glutamyl-meso-2,6-diaminoheptanedioate ligase (EC 6.3.2.45). Genes: mpl (PAU_04050, B6VLJ3)
  UDP-N-acetyl-alpha-D-muramate + L-alanyl-gamma-D-glutamyl-meso-2,6-diaminopimelate + ATP = UDP-N-acetyl-alpha-D-muramoyl-L-alanyl-gamma-D-glutamyl-meso-2,6-diaminopimelate + ADP + phosphate + H(+) [RHEA:29563]
Other members. Genes: nagZ (PAU_01716, C7BTF3)
